L-proline degradation into L-glutamate in Thalassovita gelatinovora

Class: Amino-acid degradation. Proteins placed by automatic annotation (unreviewed entries).

Sub-pathway: L-glutamate from L-proline
Step 2 of 2: L-glutamate gamma-semialdehyde dehydrogenase (EC 1.2.1.88); proline dehydrogenase (EC 1.5.5.2). Genes: putA (TG4357_03524, A0A0P1FK10)
  L-glutamate 5-semialdehyde + NAD(+) + H2O = L-glutamate + NADH + 2 H(+) [RHEA:30235]
  L-proline + a quinone = (S)-1-pyrroline-5-carboxylate + a quinol + H(+) [RHEA:23784]
